Ether lipid metabolism - Cellvibrio japonicus
KEGG pathway cja00565
Organism: Cellvibrio japonicus (Prokaryotes > Bacteria > other Gammaproteobacteria > Cellvibrio)
Projected from a reference pathway through KEGG orthologs, so not all of it need apply to this organism.
Class: Metabolism > Lipid metabolism

[Reactions]
- O-1-Alk-1-enyl-2-acyl-sn-glycero-3-phosphoethanolamine => 1-(1-Alkenyl)-sn-glycero-3-phosphoethanolamine. O-1-Alk-1-enyl-2-acyl-sn-glycero-3-phosphoethanolamine + H2O <=> 1-(1-Alkenyl)-sn-glycero-3-phosphoethanolamine + Carboxylate (R07379, EC 3.1.1.4). Catalysed by phospholipase A1/A2: CJA_2715.
- 1-Radyl-2-acyl-sn-glycero-3-phosphocholine => 1-Organyl-2-lyso-sn-glycero-3-phosphocholine. 1-Radyl-2-acyl-sn-glycero-3-phosphocholine + H2O <=> 1-Organyl-2-lyso-sn-glycero-3-phosphocholine + Carboxylate (R07387, EC 3.1.1.4). Catalysed by phospholipase A1/A2: CJA_2715.
